Estrogen biosynthesis in Macaca mulatta

Class: Steroid biosynthesis. Proteins placed by automatic annotation (unreviewed entries).

Member: 17beta-estradiol 17-dehydrogenase (EC 1.1.1.62). Genes: HSD17B1 (Q1WNP3)
  17beta-estradiol + NADP(+) = estrone + NADPH + H(+) [RHEA:24616]
  17beta-estradiol + NAD(+) = estrone + NADH + H(+) [RHEA:24612]
